DNA replication - Anaplasma phagocytophilum HZ
KEGG pathway aph03030
Organism: Anaplasma phagocytophilum HZ (Prokaryotes > Bacteria > Alphaproteobacteria > Anaplasma)
Derived from the reference map by orthology, which does not show that the pathway is active here.
Class: Genetic Information Processing > Replication and repair

A complex network of interacting proteins and enzymes is required for DNA replication. Generally, DNA replication follows a multistep enzymatic pathway. At the DNA replication fork, a DNA helicase (DnaB or MCM complex) precedes the DNA synthetic machinery and unwinds the duplex parental DNA in cooperation with the SSB or RPA. On the leading strand, replication occurs continuously in a 5 to 3 direction, whereas on the lagging strand, DNA replication occurs discontinuously by synthesis and joining of short Okazaki fragments. In prokaryotes, the leading strand replication apparatus consists of a DNA polymerase (pol III core), a sliding clamp (beta), and a clamp loader (gamma delta complex). The DNA primase (DnaG) is needed to form RNA primers. Normally, during replication of the lagging-strand DNA template, an RNA primer is removed either by an RNase H or by the 5 to 3 exonuclease activity of DNA pol I, and the DNA ligase joins the Okazaki fragments. In eukaryotes, three DNA polymerases (alpha, delta, and epsilon) have been identified. DNA primase forms a permanent complex with DNA polymerase alpha. PCNA and RFC function as a clamp and a clamp loader. FEN 1 and RNase H1 remove the RNA from the Okazaki fragments and DNA ligase I joins the DNA.

## Genes
* dnaQ (APH_0730): DNA polymerase III, epsilon subunit [K02342; EC 2.7.7.7]
* dnaE (APH_1003): DNA polymerase III, alpha subunit [K02337; EC 2.7.7.7]
* dnaX (APH_1348): DNA polymerase III, subunits gamma and tau [K02343; EC 2.7.7.7]
* APH_0783: conserved domain protein [K02341; EC 2.7.7.7]
* holA (APH_1252): DNA polymerase III, delta subunit [K02340; EC 2.7.7.7]
* dnaN (APH_1097): DNA polymerase III, beta subunit [K02338; EC 2.7.7.7]
* dnaB (APH_0323): replicative DNA helicase [K02314; EC 5.6.2.3]
* dnaG (APH_0571): DNA primase [K02316; EC 2.7.7.101]
* ssb (APH_0465): single-strand binding protein [K03111]
* rnhA (APH_0109): ribonuclease H1 [K03469; EC 3.1.26.4]
* rnhB (APH_1022): ribonuclease HII [K03470; EC 3.1.26.4]
* ligA (APH_0138): DNA ligase, NAD-dependent [K01972; EC 6.5.1.2]
